One subsystem of KBase model GCF_000012345.1, a genome-scale metabolic model of Candidatus Pelagibacter ubique HTCC1062: 8 reactions and 5 genes.
The model file names no subsystems; reactions are grouped by the subsystem or pathway that their identifiers have in BiGG, VMH, KEGG or MetaCyc, so a group may be only a fragment of its pathway.

reaction | equation | compartment | EC | gene rule | PMID
5-methyltetrahydrofolate:NADP+ oxidoreductase | NADP + 5-Methyltetrahydrofolate ⇌ NADPH + H+ + 5-10-Methylenetetrahydrofolate | cytosol | 1.5.1.20 | SAR11_RS06335 | -
5,10-methylenetetrahydrofolate:NADP+ oxidoreductase | NADP + 5-10-Methylenetetrahydrofolate ⇌ NADPH + 5-10-Methenyltetrahydrofolate | cytosol | 1.5.1.5 | SAR11_RS01535 | -
5,10-Methenyltetrahydrofolate 5-hydrolase(decyclizing) | H2O + 5-10-Methenyltetrahydrofolate ⇌ H+ + 10-Formyltetrahydrofolate | cytosol | 3.5.4.9 | SAR11_RS06435 or SAR11_RS01535 | -
Formate:tetrahydrofolate ligase (ADP-forming) | ATP + Formate + Tetrahydrofolate ⇌ ADP + Phosphate + 10-Formyltetrahydrofolate | cytosol | 6.3.4.3 | SAR11_RS06435 | -
5-methyltetrahydrofolate:NAD+ oxidoreductase | NAD + 5-Methyltetrahydrofolate ⇌ NADH + H+ + 5-10-Methylenetetrahydrofolate | cytosol | 1.5.1.20 | SAR11_RS06335 | -
5-Formyltetrahydrofolate cyclo-ligase (ADP-forming) | ATP + 5-Formyltetrahydrofolate → ADP + Phosphate + 5-10-Methenyltetrahydrofolate | cytosol | 6.3.3.2 | SAR11_RS03000 | -
5,6,7,8-Tetrahydrofolate:NADP+ oxidoreductase | NADP + Tetrahydrofolate ⇌ NADPH + H+ + Dihydrofolate | cytosol | 1.5.1.3 | SAR11_RS00420 | -
Dihydrofolate:NADP+ oxidoreductase | NADP + Dihydrofolate ⇌ NADPH + H+ + Folate | cytosol | 1.5.1.3 | SAR11_RS00420 | -

Genes: SAR11_RS06335, SAR11_RS01535, SAR11_RS06435, SAR11_RS03000, SAR11_RS00420

Subsystem: One carbon pool by folate